Organism: Brassica rapa
Source: PlantRegMap
Method: promoter motif matches that lie in conserved elements or pass the FunTFBS conservation filter

Targets with a functional binding site (FunTFBS) (89):
LOC103249159, LOC103828157, LOC103829050, LOC103830819, LOC103831631, LOC103831866, LOC103832072, LOC103832073, LOC103832101, LOC103832182, LOC103834636, LOC103836440, LOC103836740, LOC103837510, LOC103837798, LOC103837891, LOC103839129, LOC103839237, LOC103841169, LOC103841916, LOC103841930, LOC103842620, LOC103843144, LOC103844243, LOC103844653,
LOC103844796, LOC103847191, LOC103847360, LOC103847431, LOC103848557, LOC103848941, LOC103850713, LOC103851795, LOC103852622, LOC103853629, LOC103853794, LOC103854532, LOC103854533, LOC103854574, LOC103854644, LOC103855430, LOC103855561, LOC103855813, LOC103856215, LOC103856487, LOC103856779, LOC103857276, LOC103857572, LOC103857718, LOC103857740,
LOC103857756, LOC103857757, LOC103857802, LOC103858598, LOC103859650, LOC103859653, LOC103859880, LOC103860833, LOC103861043, LOC103862240, LOC103863119, LOC103863270, LOC103863384, LOC103863393, LOC103865118, LOC103865464, LOC103865677, LOC103865678, LOC103866345, LOC103867140, LOC103867158, LOC103867437, LOC103868498, LOC103868499, LOC103868501,
LOC103868729, LOC103869054, LOC103869656, LOC103870037, LOC103870046, LOC103870103, LOC103870125, LOC103871211, LOC103872086, LOC103872320, LOC103873522, LOC103874914, LOC103875135, TRNAY-GUA

Targets with a motif in a conserved element (352):
LOC103827660, LOC103827665, LOC103827806, LOC103827835, LOC103828079, LOC103828105, LOC103828106, LOC103828109, LOC103828214, LOC103828263, LOC103828537, LOC103828582, LOC103828727, LOC103828730, LOC103828767, LOC103829139, LOC103829198, LOC103829360, LOC103829505, LOC103829512, LOC103829526, LOC103829527, LOC103829741, LOC103829758, LOC103829768,
LOC103829958, LOC103830010, LOC103830140, LOC103830317, LOC103830749, LOC103830987, LOC103831059, LOC103831245, LOC103831309, LOC103831330, LOC103831331, LOC103831337, LOC103831447, LOC103831592, LOC103831925, LOC103832095, LOC103832097, LOC103832107, LOC103832160, LOC103832304, LOC103832410, LOC103832650, LOC103833505, LOC103833547, LOC103833578,
LOC103833642, LOC103834093, LOC103834253, LOC103834418, LOC103834428, LOC103834439, LOC103834711, LOC103834998, LOC103834999, LOC103835300, LOC103835378, LOC103835722, LOC103835784, LOC103835827, LOC103835856, LOC103835986, LOC103836089, LOC103836096, LOC103836097, LOC103836467, LOC103836469, LOC103836797, LOC103837046, LOC103837118, LOC103837395,
LOC103837396, LOC103837466, LOC103837600, LOC103837613, LOC103837684, LOC103838138, LOC103838149, LOC103838232, LOC103838254, LOC103838346, LOC103838671, LOC103838951, LOC103839004, LOC103839279, LOC103839361, LOC103839362, LOC103839445, LOC103839484, LOC103839776, LOC103839788, LOC103839903, LOC103839909, LOC103840142, LOC103840481, LOC103840552,
LOC103840609, LOC103840718, LOC103841145, LOC103841159, LOC103841161, LOC103841241, LOC103841305, LOC103841413, LOC103841428, LOC103841686, LOC103841706, LOC103841891, LOC103842011, LOC103842058, LOC103842122, LOC103842237, LOC103842296, LOC103842371, LOC103842383, LOC103842484, LOC103842503, LOC103842540, LOC103842858, LOC103842923, LOC103842925,
LOC103842932, LOC103842957, LOC103843019, LOC103843020, LOC103843405, LOC103843455, LOC103843491, LOC103843572, LOC103843642, LOC103844447, LOC103844736, LOC103844806, LOC103845024, LOC103845100, LOC103845536, LOC103845780, LOC103846294, LOC103846396, LOC103846425, LOC103846591, LOC103846602, LOC103846697, LOC103846780, LOC103846813, LOC103846878,
LOC103847102, LOC103847218, LOC103847229, LOC103847405, LOC103847465, LOC103847576, LOC103847698, LOC103847913, LOC103848054, LOC103848074, LOC103848166, LOC103848515, LOC103848571, LOC103848641, LOC103848725, LOC103848830, LOC103849298, LOC103849438, LOC103849483, LOC103849564, LOC103849619, LOC103850167, LOC103850178, LOC103850427, LOC103850640,
LOC103850651, LOC103850864, LOC103850907, LOC103850994, LOC103851129, LOC103851164, LOC103851412, LOC103851742, LOC103851900, LOC103852120, LOC103852195, LOC103852746, LOC103852748, LOC103852904, LOC103852953, LOC103853072, LOC103853087, LOC103853143, LOC103853516, LOC103853633, LOC103854076, LOC103854270, LOC103855183, LOC103855253, LOC103855282,
LOC103855431, LOC103855477, LOC103855495, LOC103855623, LOC103855753, LOC103855755, LOC103855880, LOC103855882, LOC103855923, LOC103855997, LOC103856028, LOC103856099, LOC103856211, LOC103856270, LOC103856646, LOC103856740, LOC103856894, LOC103856918, LOC103856956, LOC103857518, LOC103857742, LOC103857844, LOC103857913, LOC103858549, LOC103858556,
LOC103858584, LOC103858617, LOC103858904, LOC103858905, LOC103858948, LOC103859086, LOC103859101, LOC103859148, LOC103859149, LOC103859325, LOC103859601, LOC103859641, LOC103859642, LOC103860382, LOC103860435, LOC103860664, LOC103860719, LOC103860736, LOC103860854, LOC103860885, LOC103860923, LOC103861022, LOC103861098, LOC103861212, LOC103861341,
LOC103861663, LOC103861846, LOC103861927, LOC103862484, LOC103862496, LOC103862753, LOC103862966, LOC103862979, LOC103863472, LOC103863491, LOC103863570, LOC103863639, LOC103863870, LOC103863885, LOC103863965, LOC103864030, LOC103864261, LOC103864416, LOC103864698, LOC103864974, LOC103864977, LOC103865096, LOC103865212, LOC103865348, LOC103865356,
LOC103865487, LOC103865512, LOC103865869, LOC103865897, LOC103866047, LOC103866153, LOC103866380, LOC103866462, LOC103866619, LOC103866667, LOC103866930, LOC103866931, LOC103867087, LOC103867094, LOC103867240, LOC103867243, LOC103867318, LOC103867540, LOC103867571, LOC103867773, LOC103867904, LOC103868363, LOC103868806, LOC103869034, LOC103869087,
LOC103869372, LOC103869578, LOC103869579, LOC103869615, LOC103869637, LOC103869720, LOC103869865, LOC103869872, LOC103869893, LOC103869896, LOC103869908, LOC103869922, LOC103869940, LOC103869941, LOC103870012, LOC103870083, LOC103870257, LOC103870298, LOC103870413, LOC103870506, LOC103870534, LOC103870817, LOC103871090, LOC103871143, LOC103871170,
LOC103871339, LOC103871572, LOC103871610, LOC103872001, LOC103872294, LOC103872561, LOC103872856, LOC103872901, LOC103873010, LOC103873249, LOC103873429, LOC103873785, LOC103873813, LOC103873815, LOC103874276, LOC103875248, LOC103875312, LOC103875352, MIR164A, TRNAD-GUC, TRNAL-AAG, TRNAL-CAA, TRNAL-UAG, TRNAM-CAU, TRNAR-ACG,
TRNAS-CGA, TRNAV-GAC

Regulon: LOC103844637 targets
Product: transcription factor bHLH13
